L-tryptophan biosynthesis in Thermodesulfitimonas autotrophica

Class: Amino-acid biosynthesis. Proteins placed by automatic annotation (unreviewed entries).

Sub-pathway: L-tryptophan from chorismate
Step 1 of 5: anthranilate synthase (EC 4.1.3.27). Genes: trpE (EDD75_2129, A0A3N5AGM6)
  chorismate + L-glutamine = anthranilate + pyruvate + L-glutamate + H(+) [RHEA:21732]
Step 2 of 5: anthranilate phosphoribosyltransferase (EC 2.4.2.18). Genes: trpD (EDD75_2131, A0A3N5B2S4)
  N-(5-phospho-beta-D-ribosyl)anthranilate + diphosphate = 5-phospho-alpha-D-ribose 1-diphosphate + anthranilate [RHEA:11768]
Step 3 of 5: phosphoribosylanthranilate isomerase (EC 5.3.1.24). Genes: trpF (EDD75_2133, A0A3N5AEE4)
  N-(5-phospho-beta-D-ribosyl)anthranilate = 1-(2-carboxyphenylamino)-1-deoxy-D-ribulose 5-phosphate [RHEA:21540]
Step 4 of 5: indole-3-glycerol-phosphate synthase (EC 4.1.1.48). Genes: trpC (EDD75_2132, A0A3N5AEK6)
  1-(2-carboxyphenylamino)-1-deoxy-D-ribulose 5-phosphate + H(+) = (1S,2R)-1-C-(indol-3-yl)glycerol 3-phosphate + CO2 + H2O [RHEA:23476]
Step 5 of 5: tryptophan synthase (EC 4.2.1.20). Genes: trpA (EDD75_2135, A0A3N5ADR7), trpB (EDD75_0775, A0A3N5AY83), trpB (EDD75_2134, A0A3N5BBD9)
  (1S,2R)-1-C-(indol-3-yl)glycerol 3-phosphate + L-serine = D-glyceraldehyde 3-phosphate + L-tryptophan + H2O [RHEA:10532]
